A KEGG organism pathway
Organism: Collimonas arenae (Prokaryotes > Bacteria > Betaproteobacteria > Collimonas)
Genes are placed on KEGG's reference pathway by orthology. The organism may not use every step.

Reactions
L-Tyrosine => L-Tyrosyl-tRNA(Tyr). ATP + L-Tyrosine + tRNA(Tyr) <=> AMP + Diphosphate + L-Tyrosyl-tRNA(Tyr) (R02918, EC 6.1.1.1). Catalysed by tyrosyl-tRNA synthetase: LT85_4510.
L-Alanine => L-Alanyl-tRNA. ATP + L-Alanine + tRNA(Ala) <=> AMP + Diphosphate + L-Alanyl-tRNA (R03038, EC 6.1.1.7). Catalysed by alanyl-tRNA synthetase: LT85_3648.
L-Arginine => L-Arginyl-tRNA(Arg). ATP + L-Arginine + tRNA(Arg) <=> AMP + Diphosphate + L-Arginyl-tRNA(Arg) (R03646, EC 6.1.1.19). Catalysed by arginyl-tRNA synthetase: LT85_4877.
L-Asparaginyl-tRNA(Asn) => L-Aspartyl-tRNA(Asn). L-Asparaginyl-tRNA(Asn) + L-Glutamate + Orthophosphate + ADP <=> L-Aspartyl-tRNA(Asn) + L-Glutamine + ATP + H2O (R04212, EC 6.3.5.6). Catalysed by aspartyl-tRNA(Asn)/glutamyl-tRNA(Gln) amidotransferase subunit A: LT85_1792, LT85_4689; aspartyl-tRNA(Asn)/glutamyl-tRNA(Gln) amidotransferase subunit B: LT85_4691; aspartyl-tRNA(Asn)/glutamyl-tRNA(Gln) amidotransferase subunit C: LT85_4688.
L-Cysteine => L-Cysteinyl-tRNA(Cys). ATP + L-Cysteine + tRNA(Cys) <=> AMP + Diphosphate + L-Cysteinyl-tRNA(Cys) (R03650, EC 6.1.1.16). Catalysed by cysteinyl-tRNA synthetase: LT85_2304, LT85_0067.
L-Glutamine => Glutaminyl-tRNA. ATP + L-Glutamine + tRNA(Gln) <=> AMP + Diphosphate + Glutaminyl-tRNA (R03652, EC 6.1.1.18). Catalysed by glutaminyl-tRNA synthetase: LT85_3655.
Glutaminyl-tRNA => L-Glutamyl-tRNA(Gln). Glutaminyl-tRNA + L-Glutamate + Orthophosphate + ADP <=> L-Glutamyl-tRNA(Gln) + L-Glutamine + ATP + H2O (R03905, EC 6.3.5.7). Catalysed by aspartyl-tRNA(Asn)/glutamyl-tRNA(Gln) amidotransferase subunit A: LT85_1792, LT85_4689; aspartyl-tRNA(Asn)/glutamyl-tRNA(Gln) amidotransferase subunit B: LT85_4691; aspartyl-tRNA(Asn)/glutamyl-tRNA(Gln) amidotransferase subunit C: LT85_4688.
Glycine => Glycyl-tRNA(Gly). ATP + Glycine + tRNA(Gly) <=> AMP + Diphosphate + Glycyl-tRNA(Gly) (R03654, EC 6.1.1.14). Catalysed by glycyl-tRNA synthetase alpha chain: LT85_4132; glycyl-tRNA synthetase beta chain: LT85_4133.
L-Histidine => L-Histidyl-tRNA(His). ATP + L-Histidine + tRNA(His) <=> AMP + Diphosphate + L-Histidyl-tRNA(His) (R03655, EC 6.1.1.21). Catalysed by histidyl-tRNA synthetase: LT85_2704.
L-Isoleucine => L-Isoleucyl-tRNA(Ile). ATP + L-Isoleucine + tRNA(Ile) <=> AMP + Diphosphate + L-Isoleucyl-tRNA(Ile) (R03656, EC 6.1.1.5). Catalysed by isoleucyl-tRNA synthetase: LT85_1237.
L-Leucine => L-Leucyl-tRNA. ATP + L-Leucine + tRNA(Leu) <=> AMP + Diphosphate + L-Leucyl-tRNA (R03657, EC 6.1.1.4). Catalysed by leucyl-tRNA synthetase: LT85_4409.
L-Lysine => L-Lysyl-tRNA. ATP + L-Lysine + tRNA(Lys) <=> AMP + Diphosphate + L-Lysyl-tRNA (R03658, EC 6.1.1.6). Catalysed by lysyl-tRNA synthetase, class II: LT85_1438.
L-Methionine => L-Methionyl-tRNA. ATP + L-Methionine + tRNA(Met) <=> AMP + Diphosphate + L-Methionyl-tRNA (R03659, EC 6.1.1.10). Catalysed by methionyl-tRNA synthetase: LT85_3996.
L-Methionyl-tRNA + 10-Formyltetrahydrofolate <=> Tetrahydrofolate + N-Formylmethionyl-tRNA (R03940, EC 2.1.2.9). Catalysed by methionyl-tRNA formyltransferase: LT85_4676, LT85_2155.
L-Phenylalanine => L-Phenylalanyl-tRNA(Phe). ATP + L-Phenylalanine + tRNA(Phe) <=> AMP + Diphosphate + L-Phenylalanyl-tRNA(Phe) (R03660, EC 6.1.1.20). Catalysed by phenylalanyl-tRNA synthetase alpha chain: LT85_3249; phenylalanyl-tRNA synthetase beta chain: LT85_3248.
L-Proline => L-Prolyl-tRNA(Pro). ATP + L-Proline + tRNA(Pro) <=> AMP + Diphosphate + L-Prolyl-tRNA(Pro) (R03661, EC 6.1.1.15). Catalysed by prolyl-tRNA synthetase: LT85_4441.
L-Serine => L-Seryl-tRNA(Ser). ATP + L-Serine + tRNA(Ser) <=> AMP + Diphosphate + L-Seryl-tRNA(Ser) (R03662, EC 6.1.1.11). Catalysed by seryl-tRNA synthetase: LT85_1939.
L-Threonine => L-Threonyl-tRNA(Thr). ATP + L-Threonine + tRNA(Thr) <=> AMP + Diphosphate + L-Threonyl-tRNA(Thr) (R03663, EC 6.1.1.3). Catalysed by threonyl-tRNA synthetase: LT85_3253.
L-Tryptophan => L-Tryptophanyl-tRNA(Trp). ATP + L-Tryptophan + tRNA(Trp) <=> AMP + Diphosphate + L-Tryptophanyl-tRNA(Trp) (R03664, EC 6.1.1.2). Catalysed by tryptophanyl-tRNA synthetase: LT85_4363, LT85_3054.
L-Valine => L-Valyl-tRNA(Val). ATP + L-Valine + tRNA(Val) <=> AMP + Diphosphate + L-Valyl-tRNA(Val) (R03665, EC 6.1.1.9). Catalysed by valyl-tRNA synthetase: LT85_0785.
L-Aspartate => L-Aspartyl-tRNA(Asp). tRNA(Asp) + L-Aspartate + ATP <=> L-Aspartyl-tRNA(Asp) + Diphosphate + AMP (R05577, EC 6.1.1.12). Catalysed by aspartyl-tRNA synthetase: LT85_0710.
L-Glutamate => L-Glutamyl-tRNA(Glu). tRNA(Glu) + L-Glutamate + ATP <=> L-Glutamyl-tRNA(Glu) + Diphosphate + AMP (R05578, EC 6.1.1.17). Catalysed by glutamyl-tRNA synthetase: LT85_3992.
L-Serine => L-Seryl-tRNA(Sec). ATP + L-Serine + tRNA(Sec) <=> AMP + Diphosphate + L-Seryl-tRNA(Sec) (R08218, EC 6.1.1.11). Catalysed by seryl-tRNA synthetase: LT85_1939.
L-Seryl-tRNA(Sec) => L-Selenocysteinyl-tRNA(Sec). L-Seryl-tRNA(Sec) + Selenophosphoric acid <=> L-Selenocysteinyl-tRNA(Sec) + Orthophosphate (R08219, EC 2.9.1.1). Catalysed by L-seryl-tRNA(Ser) seleniumtransferase: LT85_0909.

Other genes on the map
LT85_6009: tRNA-Ala [K14218]
LT85_6051: tRNA-Ala [K14218]
LT85_6058: tRNA-Ala [K14218]
LT85_6046: tRNA-Ala [K14218]
LT85_6040: tRNA-Arg [K14219]
LT85_6024: tRNA-Arg [K14219]
LT85_6033: tRNA-Arg [K14219]
LT85_6034: tRNA-Arg [K14219]
LT85_6063: tRNA-Arg [K14219]
LT85_6015: tRNA-Asn [K14220]
LT85_6027: tRNA-Asp [K14221]
LT85_6061: tRNA-Asp [K14221]
LT85_6019: tRNA-Cys [K14222]
LT85_6005: tRNA-Gln [K14223]
LT85_6044: tRNA-Glu [K14224]
LT85_6045: tRNA-Glu [K14224]
LT85_6002: tRNA-Gly [K14225]
LT85_6018: tRNA-Gly [K14225]
LT85_6020: tRNA-Gly [K14225]
LT85_6048: tRNA-Gly [K14225]
LT85_6042: tRNA-His [K14226]
LT85_6008: tRNA-Ile [K14227]
LT85_6059: tRNA-Ile [K14227]
LT85_6052: tRNA-Ile [K14227]
LT85_6013: tRNA-Leu [K14228]
LT85_6030: tRNA-Leu [K14228]
LT85_6025: tRNA-Leu [K14228]
LT85_6028: tRNA-Leu [K14228]
LT85_6031: tRNA-Leu [K14228]
LT85_6037: tRNA-Leu [K14228]
LT85_6043: tRNA-Lys [K14229]
LT85_6022: tRNA-Lys [K14229]
LT85_6016: tRNA-Met [K14230]
LT85_6017: tRNA-Met [K14230]
LT85_6047: tRNA-Met [K14230]
LT85_6014: tRNA-Met [K14230]
LT85_6054: tRNA-Phe [K14231]
LT85_6055: tRNA-Pro [K14232]
LT85_6023: tRNA-Pro [K14232]
LT85_6035: tRNA-Pro [K14232]
LT85_6021: tRNA-Ser [K14233]
LT85_6032: tRNA-Ser [K14233]
LT85_6041: tRNA-Ser [K14233]
LT85_6029: tRNA-Ser [K14233]
LT85_6006: tRNA-Thr [K14234]
LT85_6039: tRNA-Thr [K14234]
LT85_6003: tRNA-Thr [K14234]
LT85_6004: tRNA-Trp [K14235]
LT85_6001: tRNA-Tyr [K14236]
LT85_6036: tRNA-Val [K14237]
LT85_6038: tRNA-Val [K14237]
LT85_6026: tRNA-Val [K14237]
LT85_6062: tRNA-Val [K14237]

The pathway described above: Aminoacyl-tRNA biosynthesis - Collimonas arenae
KEGG pathway care00970
Class: Genetic Information Processing > Translation
